Organism: Chitinophaga fulva. Proteins placed by automatic annotation (unreviewed entries).

Sub-pathway: GMP from XMP (L-Gln route)
Step 1 of 1: GMP synthase (glutamine-hydrolyzing) (EC 6.3.5.2). Genes: guaA (HHL17_08130, A0A848GET8)
  XMP + L-glutamine + ATP + H2O = GMP + L-glutamate + AMP + diphosphate + 2 H(+) [RHEA:11680]

Pathway: GMP biosynthesis (purine metabolism) in Chitinophaga fulva.
